Bostr.25993s0208 targets (part 2 of 6)
Boechera stricta, PlantRegMap

Method: promoter scan with the factor's binding motif, no further support

Genes with the motif in their promoter, continued:
Bostr.13129s0230, Bostr.13129s0232, Bostr.13129s0234, Bostr.13129s0236, Bostr.13129s0237, Bostr.13129s0249, Bostr.13129s0252, Bostr.13129s0254, Bostr.13129s0261, Bostr.13129s0263, Bostr.13129s0266, Bostr.13129s0268, Bostr.13129s0270, Bostr.13129s0271, Bostr.13129s0276, Bostr.13129s0277, Bostr.13129s0278, Bostr.13129s0287, Bostr.13129s0291, Bostr.13129s0294, Bostr.13129s0297, Bostr.13129s0298, Bostr.13129s0302, Bostr.13129s0303, Bostr.13129s0304,
Bostr.13129s0306, Bostr.13129s0307, Bostr.13129s0312, Bostr.13129s0313, Bostr.13129s0316, Bostr.13129s0317, Bostr.13129s0320, Bostr.13129s0324, Bostr.13129s0326, Bostr.13129s0329, Bostr.13129s0332, Bostr.13129s0333, Bostr.13129s0341, Bostr.13129s0342, Bostr.13129s0343, Bostr.13129s0346, Bostr.13129s0347, Bostr.13129s0352, Bostr.13129s0354, Bostr.13129s0362, Bostr.13129s0363, Bostr.13129s0374, Bostr.13129s0375, Bostr.13129s0377, Bostr.13129s0386,
Bostr.13129s0387, Bostr.13129s0388, Bostr.13129s0391, Bostr.13129s0394, Bostr.13129s0398, Bostr.13129s0401, Bostr.13129s0402, Bostr.13129s0407, Bostr.13129s0408, Bostr.13129s0409, Bostr.13129s0414, Bostr.13129s0417, Bostr.13129s0418, Bostr.13129s0423, Bostr.13129s0425, Bostr.13129s0426, Bostr.13129s0427, Bostr.13129s0428, Bostr.13129s0429, Bostr.13129s0431, Bostr.13129s0440, Bostr.13129s0441, Bostr.13129s0442, Bostr.13129s0444, Bostr.13129s0445,
Bostr.13129s0446, Bostr.13129s0447, Bostr.13129s0448, Bostr.13129s0455, Bostr.13129s0462, Bostr.13129s0463, Bostr.13129s0465, Bostr.13129s0467, Bostr.13129s0468, Bostr.13129s0475, Bostr.13129s0477, Bostr.13129s0479, Bostr.13129s0480, Bostr.13129s0481, Bostr.13129s0482, Bostr.13129s0483, Bostr.13129s0485, Bostr.13129s0486, Bostr.13129s0488, Bostr.13129s0490, Bostr.13129s0493, Bostr.13129s0494, Bostr.13129s0504, Bostr.13129s0506, Bostr.13129s0507,
Bostr.13129s0508, Bostr.13129s0509, Bostr.13130s0001, Bostr.13158s0002, Bostr.13158s0006, Bostr.13158s0009, Bostr.13158s0010, Bostr.13158s0011, Bostr.13158s0014, Bostr.13158s0016, Bostr.13158s0017, Bostr.13158s0020, Bostr.13158s0027, Bostr.13158s0036, Bostr.13158s0041, Bostr.13158s0042, Bostr.13158s0050, Bostr.13158s0054, Bostr.13158s0055, Bostr.13158s0056, Bostr.13158s0069, Bostr.13158s0075, Bostr.13158s0078, Bostr.13158s0080, Bostr.13158s0081,
Bostr.13158s0082, Bostr.13158s0083, Bostr.13158s0086, Bostr.13158s0088, Bostr.13158s0099, Bostr.13158s0102, Bostr.13158s0103, Bostr.13158s0105, Bostr.13158s0108, Bostr.13158s0109, Bostr.13158s0112, Bostr.13158s0113, Bostr.13158s0116, Bostr.13158s0117, Bostr.13158s0118, Bostr.13158s0120, Bostr.13158s0124, Bostr.13158s0125, Bostr.13158s0126, Bostr.13158s0127, Bostr.13158s0137, Bostr.13158s0140, Bostr.13158s0145, Bostr.13158s0146, Bostr.13158s0147,
Bostr.13158s0148, Bostr.13158s0157, Bostr.13158s0159, Bostr.13158s0160, Bostr.13158s0162, Bostr.13158s0172, Bostr.13158s0173, Bostr.13158s0175, Bostr.13158s0176, Bostr.13158s0177, Bostr.13158s0178, Bostr.13158s0183, Bostr.13158s0185, Bostr.13158s0186, Bostr.13158s0187, Bostr.13158s0191, Bostr.13158s0193, Bostr.13158s0194, Bostr.13158s0196, Bostr.13158s0202, Bostr.13158s0204, Bostr.13158s0206, Bostr.13158s0207, Bostr.13158s0208, Bostr.13158s0210,
Bostr.13158s0214, Bostr.13158s0215, Bostr.13158s0222, Bostr.13158s0233, Bostr.13158s0234, Bostr.13158s0237, Bostr.13158s0238, Bostr.13158s0239, Bostr.13158s0242, Bostr.13158s0244, Bostr.13158s0246, Bostr.13158s0247, Bostr.13158s0248, Bostr.13158s0254, Bostr.13158s0256, Bostr.13158s0257, Bostr.13158s0258, Bostr.13158s0260, Bostr.13158s0262, Bostr.13158s0265, Bostr.13158s0267, Bostr.13158s0270, Bostr.13158s0272, Bostr.13158s0273, Bostr.13158s0283,
Bostr.13158s0284, Bostr.13158s0287, Bostr.13158s0291, Bostr.13158s0293, Bostr.13158s0296, Bostr.13158s0299, Bostr.13158s0300, Bostr.13158s0303, Bostr.13158s0304, Bostr.13158s0306, Bostr.13158s0307, Bostr.13158s0308, Bostr.13158s0309, Bostr.13158s0310, Bostr.13158s0311, Bostr.13158s0314, Bostr.13158s0316, Bostr.13158s0317, Bostr.13158s0319, Bostr.13158s0320, Bostr.13158s0321, Bostr.13158s0323, Bostr.13158s0324, Bostr.13158s0325, Bostr.13158s0330,
Bostr.13158s0332, Bostr.13158s0333, Bostr.13158s0334, Bostr.13158s0337, Bostr.13158s0341, Bostr.13158s0342, Bostr.13158s0343, Bostr.13158s0345, Bostr.13158s0350, Bostr.13158s0353, Bostr.13158s0354, Bostr.13158s0359, Bostr.13175s0002, Bostr.13175s0010, Bostr.13175s0012, Bostr.13175s0013, Bostr.13175s0016, Bostr.13175s0020, Bostr.13175s0024, Bostr.13175s0033, Bostr.13175s0034, Bostr.13175s0038, Bostr.13175s0043, Bostr.13175s0044, Bostr.13175s0046,
Bostr.13175s0050, Bostr.13175s0055, Bostr.13175s0056, Bostr.13175s0059, Bostr.13175s0060, Bostr.13175s0071, Bostr.13175s0072, Bostr.13175s0073, Bostr.13175s0075, Bostr.13175s0076, Bostr.13175s0077, Bostr.13175s0084, Bostr.13175s0085, Bostr.13175s0087, Bostr.13175s0088, Bostr.13175s0090, Bostr.13175s0091, Bostr.13175s0092, Bostr.13175s0095, Bostr.13175s0098, Bostr.13208s0005, Bostr.13208s0006, Bostr.13208s0009, Bostr.13208s0011, Bostr.13208s0012,
Bostr.13208s0013, Bostr.13208s0015, Bostr.13208s0017, Bostr.13208s0019, Bostr.13208s0020, Bostr.13208s0021, Bostr.13208s0022, Bostr.13208s0024, Bostr.13208s0025, Bostr.13208s0026, Bostr.13208s0028, Bostr.13208s0035, Bostr.13208s0036, Bostr.13208s0037, Bostr.13208s0041, Bostr.13208s0042, Bostr.13208s0044, Bostr.13208s0045, Bostr.13208s0046, Bostr.13208s0047, Bostr.13208s0048, Bostr.13208s0049, Bostr.13208s0050, Bostr.13208s0052, Bostr.13208s0053,
Bostr.13208s0055, Bostr.13275s0001, Bostr.13389s0001, Bostr.13404s0002, Bostr.13404s0004, Bostr.13404s0008, Bostr.13404s0019, Bostr.13404s0021, Bostr.13404s0022, Bostr.13404s0025, Bostr.13404s0027, Bostr.13404s0035, Bostr.13404s0038, Bostr.13404s0042, Bostr.13404s0044, Bostr.13404s0046, Bostr.13404s0047, Bostr.13404s0049, Bostr.13404s0050, Bostr.13404s0057, Bostr.13404s0060, Bostr.13404s0061, Bostr.13404s0068, Bostr.13404s0073, Bostr.13404s0080,
Bostr.13404s0083, Bostr.13404s0085, Bostr.13671s0007, Bostr.13671s0009, Bostr.13671s0010, Bostr.13671s0015, Bostr.13671s0016, Bostr.13671s0019, Bostr.13671s0020, Bostr.13671s0023, Bostr.13671s0026, Bostr.13671s0028, Bostr.13671s0030, Bostr.13671s0032, Bostr.13671s0033, Bostr.13671s0034, Bostr.13671s0037, Bostr.13671s0046, Bostr.13671s0049, Bostr.13671s0050, Bostr.13671s0051, Bostr.13671s0052, Bostr.13671s0053, Bostr.13671s0054, Bostr.13671s0055,
Bostr.13671s0059, Bostr.13671s0063, Bostr.13671s0066, Bostr.13671s0068, Bostr.13671s0069, Bostr.13671s0074, Bostr.13671s0075, Bostr.13671s0082, Bostr.13671s0086, Bostr.13671s0087, Bostr.13671s0094, Bostr.13671s0100, Bostr.13671s0103, Bostr.13671s0107, Bostr.13671s0110, Bostr.13671s0114, Bostr.13671s0116, Bostr.13671s0118, Bostr.13671s0119, Bostr.13671s0123, Bostr.13671s0125, Bostr.13671s0133, Bostr.13671s0134, Bostr.13671s0139, Bostr.13671s0141,
Bostr.13671s0144, Bostr.13671s0147, Bostr.13671s0148, Bostr.13671s0149, Bostr.13671s0151, Bostr.13671s0153, Bostr.13671s0155, Bostr.13671s0161, Bostr.13671s0162, Bostr.13671s0163, Bostr.13671s0164, Bostr.13671s0168, Bostr.13671s0170, Bostr.13671s0175, Bostr.13671s0181, Bostr.13671s0182, Bostr.13671s0183, Bostr.13671s0184, Bostr.13671s0190, Bostr.13671s0198, Bostr.13671s0202, Bostr.13671s0203, Bostr.13671s0205, Bostr.13671s0206, Bostr.13671s0207,
Bostr.13671s0211, Bostr.13671s0212, Bostr.13671s0214, Bostr.13671s0215, Bostr.13671s0219, Bostr.13671s0221, Bostr.13671s0223, Bostr.13671s0224, Bostr.13671s0226, Bostr.13671s0227, Bostr.13671s0228, Bostr.13671s0229, Bostr.13671s0232, Bostr.13671s0235, Bostr.13671s0236, Bostr.13671s0238, Bostr.13671s0239, Bostr.13671s0240, Bostr.13671s0242, Bostr.13671s0243, Bostr.13671s0244, Bostr.13671s0247, Bostr.13671s0252, Bostr.13671s0254, Bostr.13671s0255,
Bostr.13671s0256, Bostr.13671s0258, Bostr.13671s0261, Bostr.13671s0262, Bostr.13671s0264, Bostr.13671s0267, Bostr.13671s0268, Bostr.13671s0281, Bostr.13671s0284, Bostr.13671s0285, Bostr.13671s0287, Bostr.13671s0289, Bostr.13671s0292, Bostr.13671s0293, Bostr.13671s0298, Bostr.13671s0300, Bostr.13671s0303, Bostr.13671s0304, Bostr.13671s0319, Bostr.13671s0320, Bostr.13671s0321, Bostr.13671s0322, Bostr.13671s0323, Bostr.13671s0328, Bostr.13671s0329,
Bostr.13671s0335, Bostr.13671s0336, Bostr.13671s0340, Bostr.13671s0342, Bostr.13671s0343, Bostr.13671s0347, Bostr.13671s0350, Bostr.13671s0352, Bostr.13671s0353, Bostr.13671s0354, Bostr.13671s0355, Bostr.13671s0358, Bostr.13671s0360, Bostr.13671s0363, Bostr.13671s0364, Bostr.13671s0367, Bostr.13671s0368, Bostr.13671s0371, Bostr.13671s0375, Bostr.13671s0378, Bostr.13671s0382, Bostr.13671s0384, Bostr.13671s0386, Bostr.13671s0387, Bostr.13671s0388,
Bostr.13671s0389, Bostr.13671s0391, Bostr.13671s0393, Bostr.13671s0397, Bostr.13671s0398, Bostr.13671s0404, Bostr.13671s0405, Bostr.13671s0406, Bostr.13671s0407, Bostr.13671s0411, Bostr.13671s0415, Bostr.13671s0418, Bostr.13671s0422, Bostr.13671s0428, Bostr.13671s0430, Bostr.13671s0432, Bostr.13671s0433, Bostr.13671s0434, Bostr.13671s0437, Bostr.13671s0438, Bostr.13671s0440, Bostr.13671s0441, Bostr.13671s0443, Bostr.13671s0444, Bostr.13671s0445,
Bostr.13671s0448, Bostr.13671s0449, Bostr.13671s0450, Bostr.13671s0451, Bostr.13671s0453, Bostr.13671s0454, Bostr.13671s0455, Bostr.13671s0456, Bostr.13671s0457, Bostr.13671s0458, Bostr.13671s0462, Bostr.13671s0466, Bostr.13671s0471, Bostr.13671s0474, Bostr.13671s0476, Bostr.13671s0483, Bostr.13671s0484, Bostr.13671s0486, Bostr.13671s0487, Bostr.13671s0488, Bostr.13671s0489, Bostr.13671s0490, Bostr.13722s0003, Bostr.13790s0001, Bostr.13877s0001,
Bostr.13944s0001, Bostr.13944s0002, Bostr.1421s0002, Bostr.14282s0001, Bostr.14289s0001, Bostr.14403s0001, Bostr.14419s0001, Bostr.14419s0007, Bostr.14419s0012, Bostr.14419s0015, Bostr.14419s0016, Bostr.14419s0017, Bostr.14419s0018, Bostr.14419s0020, Bostr.14419s0025, Bostr.14419s0026, Bostr.14419s0027, Bostr.14419s0028, Bostr.14419s0031, Bostr.14419s0033, Bostr.14419s0034, Bostr.14419s0035, Bostr.14419s0037, Bostr.14419s0040, Bostr.14419s0041,
Bostr.14419s0042, Bostr.14419s0043, Bostr.14419s0047, Bostr.14419s0049, Bostr.14419s0051, Bostr.14419s0052, Bostr.14419s0054, Bostr.14419s0059, Bostr.14419s0060, Bostr.14419s0061, Bostr.14419s0064, Bostr.14419s0067, Bostr.14419s0068, Bostr.14419s0069, Bostr.14452s0001, Bostr.14496s0001, Bostr.14547s0001, Bostr.14547s0004, Bostr.14547s0008, Bostr.14547s0009, Bostr.14547s0019, Bostr.14547s0020, Bostr.14547s0021, Bostr.14547s0026, Bostr.14547s0031,
Bostr.1456s0001, Bostr.1460s0007, Bostr.1460s0008, Bostr.1460s0009, Bostr.1460s0012, Bostr.1460s0016, Bostr.1460s0018, Bostr.1460s0020, Bostr.1460s0021, Bostr.1460s0022, Bostr.1460s0026, Bostr.1460s0028, Bostr.1460s0029, Bostr.1460s0030, Bostr.1460s0033, Bostr.1460s0034, Bostr.1460s0035, Bostr.1460s0037, Bostr.1460s0038, Bostr.1460s0039, Bostr.1460s0040, Bostr.1460s0041, Bostr.1460s0042, Bostr.1460s0043, Bostr.1460s0046,
Bostr.1460s0047, Bostr.1460s0049, Bostr.1460s0050, Bostr.1460s0051, Bostr.1460s0052, Bostr.1460s0056, Bostr.1460s0063, Bostr.1460s0064, Bostr.1460s0065, Bostr.1460s0066, Bostr.1460s0069, Bostr.1460s0070, Bostr.1460s0071, Bostr.1460s0075, Bostr.1460s0079, Bostr.1460s0086, Bostr.1460s0089, Bostr.1460s0090, Bostr.1460s0094, Bostr.1460s0095, Bostr.1460s0100, Bostr.1460s0102, Bostr.1460s0103, Bostr.1460s0105, Bostr.1460s0107,
Bostr.1460s0109, Bostr.1460s0113, Bostr.1460s0114, Bostr.1460s0116, Bostr.1460s0117, Bostr.1460s0120, Bostr.1460s0121, Bostr.1460s0122, Bostr.1460s0123, Bostr.1460s0127, Bostr.1460s0128, Bostr.1460s0131, Bostr.1460s0134, Bostr.1460s0135, Bostr.1460s0137, Bostr.1460s0138, Bostr.1460s0140, Bostr.1460s0141, Bostr.1460s0145, Bostr.1460s0149, Bostr.1460s0150, Bostr.1460s0152, Bostr.1460s0153, Bostr.1460s0155, Bostr.1460s0159,
Bostr.1460s0160, Bostr.1460s0161, Bostr.1460s0167, Bostr.1460s0168, Bostr.1460s0169, Bostr.1460s0170, Bostr.1460s0171, Bostr.1460s0179, Bostr.1460s0185, Bostr.1460s0192, Bostr.1460s0194, Bostr.1460s0200, Bostr.1460s0204, Bostr.1460s0205, Bostr.1460s0208, Bostr.1460s0216, Bostr.14712s0001, Bostr.14770s0001, Bostr.14881s0004, Bostr.14881s0012, Bostr.15089s0002, Bostr.15412s0001, Bostr.15654s0002, Bostr.15654s0004, Bostr.15654s0006,
Bostr.15654s0009, Bostr.15654s0012, Bostr.15654s0013, Bostr.15654s0017, Bostr.15654s0018, Bostr.15654s0023, Bostr.15654s0025, Bostr.15654s0027, Bostr.15654s0029, Bostr.15654s0033, Bostr.15654s0037, Bostr.15654s0040, Bostr.15654s0041, Bostr.15654s0044, Bostr.15654s0053, Bostr.15654s0055, Bostr.15654s0056, Bostr.15654s0060, Bostr.15654s0064, Bostr.15654s0067, Bostr.15654s0074, Bostr.15654s0078, Bostr.15654s0085, Bostr.15654s0087, Bostr.15654s0091,
Bostr.15654s0095, Bostr.15697s0001, Bostr.15697s0003, Bostr.15697s0005, Bostr.15697s0006, Bostr.15697s0010, Bostr.15697s0011, Bostr.15697s0016, Bostr.15697s0018, Bostr.15697s0025, Bostr.15697s0026, Bostr.15697s0027, Bostr.15697s0029, Bostr.15697s0031, Bostr.15697s0032, Bostr.15697s0033, Bostr.15697s0034, Bostr.15697s0039, Bostr.15697s0043, Bostr.15697s0045, Bostr.15697s0047, Bostr.15697s0048, Bostr.15697s0053, Bostr.15697s0055, Bostr.15697s0056,
Bostr.15697s0058, Bostr.15697s0062, Bostr.15697s0063, Bostr.15697s0073, Bostr.15697s0076, Bostr.15697s0082, Bostr.15697s0086, Bostr.15697s0087, Bostr.15697s0092, Bostr.15697s0093, Bostr.15697s0094, Bostr.15697s0099, Bostr.15697s0100, Bostr.15697s0105, Bostr.15697s0106, Bostr.15697s0107, Bostr.15697s0110, Bostr.15697s0113, Bostr.15697s0117, Bostr.15697s0118, Bostr.15697s0119, Bostr.15697s0122, Bostr.15697s0124, Bostr.15697s0127, Bostr.15697s0129,
Bostr.15697s0133, Bostr.15697s0136, Bostr.15697s0138, Bostr.15697s0139, Bostr.15697s0141, Bostr.15697s0142, Bostr.15697s0143, Bostr.15697s0144, Bostr.15697s0147, Bostr.15697s0153, Bostr.15697s0154, Bostr.15697s0155, Bostr.15697s0156, Bostr.15697s0157, Bostr.15697s0159, Bostr.15697s0162, Bostr.15697s0167, Bostr.15697s0172, Bostr.15697s0181, Bostr.15697s0182, Bostr.15697s0186, Bostr.15697s0187, Bostr.15697s0191, Bostr.15697s0193, Bostr.15697s0195,
Bostr.15697s0199, Bostr.15697s0211, Bostr.15697s0213, Bostr.15697s0220, Bostr.15697s0222, Bostr.15697s0226, Bostr.15697s0231, Bostr.15697s0233, Bostr.15697s0235, Bostr.15697s0238, Bostr.15697s0239, Bostr.15697s0243, Bostr.15697s0245, Bostr.15697s0250, Bostr.15697s0251, Bostr.15697s0253, Bostr.15697s0257, Bostr.15697s0259, Bostr.15697s0261, Bostr.15697s0274, Bostr.15697s0277, Bostr.15697s0278, Bostr.15697s0289, Bostr.15697s0294, Bostr.15697s0295,
Bostr.15697s0296, Bostr.15697s0297, Bostr.15697s0299, Bostr.15697s0301, Bostr.15697s0303, Bostr.15697s0305, Bostr.15697s0307, Bostr.15697s0308, Bostr.15697s0312, Bostr.15697s0314, Bostr.15697s0315, Bostr.15697s0316, Bostr.15697s0323, Bostr.15697s0327, Bostr.15697s0329, Bostr.15697s0330, Bostr.15697s0332, Bostr.15697s0334, Bostr.15697s0337, Bostr.15697s0340, Bostr.15697s0345, Bostr.15697s0346, Bostr.15697s0351, Bostr.15697s0355, Bostr.15697s0359,
Bostr.15697s0364, Bostr.15697s0368, Bostr.15697s0369, Bostr.15697s0372, Bostr.15697s0375, Bostr.15697s0376, Bostr.15697s0377, Bostr.15697s0379, Bostr.15697s0381, Bostr.15697s0383, Bostr.15697s0385, Bostr.15697s0388, Bostr.15697s0389, Bostr.15697s0394, Bostr.15697s0400, Bostr.15697s0401, Bostr.15697s0402, Bostr.15697s0403, Bostr.15697s0404, Bostr.15697s0405, Bostr.15697s0407, Bostr.15697s0408, Bostr.15697s0410, Bostr.15697s0418, Bostr.15697s0419,
Bostr.15697s0420, Bostr.15697s0422, Bostr.15697s0427, Bostr.15697s0429, Bostr.15697s0431, Bostr.15697s0434, Bostr.15697s0436, Bostr.15697s0437, Bostr.15697s0438, Bostr.15697s0441, Bostr.15697s0450, Bostr.15697s0453, Bostr.15697s0461, Bostr.15697s0464, Bostr.15697s0465, Bostr.15697s0469, Bostr.15697s0470, Bostr.15697s0471, Bostr.15697s0472, Bostr.15697s0473, Bostr.15774s0001, Bostr.15774s0002, Bostr.15774s0004, Bostr.15774s0005, Bostr.15774s0006,
Bostr.15774s0007, Bostr.15774s0012, Bostr.15774s0018, Bostr.15774s0020, Bostr.15774s0023, Bostr.15774s0031, Bostr.15774s0032, Bostr.15774s0035, Bostr.15774s0036, Bostr.15774s0043, Bostr.15774s0044, Bostr.15774s0045, Bostr.15774s0046, Bostr.15774s0047, Bostr.15774s0049, Bostr.15774s0050, Bostr.15774s0051, Bostr.15774s0053, Bostr.15774s0054, Bostr.15774s0055, Bostr.15774s0060, Bostr.15774s0064, Bostr.15774s0066, Bostr.15774s0067, Bostr.15774s0068,
Bostr.15774s0069, Bostr.15774s0078, Bostr.15774s0079, Bostr.15774s0080, Bostr.15774s0091, Bostr.15774s0094, Bostr.15774s0096, Bostr.15774s0098, Bostr.15774s0099, Bostr.15774s0101, Bostr.15774s0104, Bostr.15774s0105, Bostr.15774s0107, Bostr.15774s0109, Bostr.15774s0112, Bostr.15774s0113, Bostr.15774s0114, Bostr.15774s0121, Bostr.15774s0122, Bostr.15774s0126, Bostr.15774s0132, Bostr.15774s0133, Bostr.15774s0134, Bostr.15774s0138, Bostr.15774s0139,
Bostr.15774s0140, Bostr.15774s0143, Bostr.15774s0148, Bostr.15774s0152, Bostr.15774s0154, Bostr.15774s0163, Bostr.15774s0170, Bostr.15774s0173, Bostr.15774s0174, Bostr.15774s0177, Bostr.15774s0178, Bostr.15774s0179, Bostr.15774s0182, Bostr.15774s0186, Bostr.15774s0187, Bostr.15774s0188, Bostr.15774s0189, Bostr.15774s0193, Bostr.15774s0194, Bostr.15774s0195, Bostr.15774s0204, Bostr.15774s0205, Bostr.15774s0209, Bostr.15774s0215, Bostr.15774s0218,
Bostr.15774s0220, Bostr.15774s0230, Bostr.15774s0231, Bostr.15774s0233, Bostr.15774s0234, Bostr.15774s0235, Bostr.15774s0241, Bostr.15774s0242, Bostr.15774s0243, Bostr.15774s0245, Bostr.15774s0251, Bostr.15774s0255, Bostr.15774s0257, Bostr.15774s0260, Bostr.15774s0261, Bostr.15774s0265, Bostr.15774s0266, Bostr.15774s0267, Bostr.15774s0268, Bostr.15774s0275, Bostr.15774s0277, Bostr.15774s0282, Bostr.15774s0283, Bostr.15774s0286, Bostr.15774s0290,
Bostr.15774s0297, Bostr.15774s0304, Bostr.15774s0305, Bostr.15774s0308, Bostr.15774s0311, Bostr.15774s0312, Bostr.15774s0313, Bostr.15774s0317, Bostr.15774s0320, Bostr.15774s0323, Bostr.15774s0325, Bostr.15774s0326, Bostr.15774s0327, Bostr.15774s0329, Bostr.15774s0332, Bostr.15774s0334, Bostr.15774s0347, Bostr.15774s0351, Bostr.15774s0352, Bostr.15860s0006, Bostr.15894s0001, Bostr.1601s0004, Bostr.16074s0001, Bostr.16327s0003, Bostr.16327s0004,
Bostr.16335s0001, Bostr.16335s0002, Bostr.16335s0003, Bostr.16335s0004, Bostr.16335s0010, Bostr.16335s0013, Bostr.16335s0017, Bostr.16335s0018, Bostr.16335s0023, Bostr.16335s0026, Bostr.16335s0027, Bostr.16335s0032, Bostr.16335s0037, Bostr.16335s0040, Bostr.16335s0041, Bostr.16335s0042, Bostr.16335s0043, Bostr.16335s0044, Bostr.16335s0045, Bostr.16335s0048, Bostr.16335s0049, Bostr.16335s0050, Bostr.16335s0054, Bostr.16335s0061, Bostr.16335s0062,
Bostr.16335s0063, Bostr.16335s0064, Bostr.16335s0066, Bostr.16335s0068, Bostr.16335s0069, Bostr.16335s0071, Bostr.16335s0077, Bostr.16335s0081, Bostr.16335s0084, Bostr.16335s0085, Bostr.16620s0001, Bostr.16958s0001, Bostr.17016s0001, Bostr.17016s0002, Bostr.17016s0005, Bostr.17016s0007, Bostr.17016s0010, Bostr.17016s0013, Bostr.17016s0021, Bostr.17056s0001, Bostr.17402s0001, Bostr.17463s0002, Bostr.17584s0009, Bostr.17584s0010, Bostr.17584s0017,
Bostr.17584s0019, Bostr.17584s0020, Bostr.17584s0021, Bostr.17584s0022, Bostr.1774s0008, Bostr.1774s0012, Bostr.1774s0015, Bostr.1774s0017, Bostr.1774s0019, Bostr.1774s0022, Bostr.1774s0024, Bostr.1774s0026, Bostr.1774s0031, Bostr.1774s0032, Bostr.1774s0033, Bostr.1774s0039, Bostr.1774s0040, Bostr.1774s0041, Bostr.17775s0007, Bostr.17775s0014, Bostr.17775s0015, Bostr.17775s0026, Bostr.17775s0029, Bostr.17775s0031, Bostr.17775s0032,
Bostr.17909s0001, Bostr.17967s0001, Bostr.18115s0001, Bostr.18188s0001, Bostr.18308s0001, Bostr.18351s0001, Bostr.18351s0003, Bostr.18351s0005, Bostr.18351s0006, Bostr.18351s0007, Bostr.18351s0012, Bostr.18351s0013, Bostr.18351s0018, Bostr.18351s0019, Bostr.18351s0021, Bostr.18351s0022, Bostr.18351s0026, Bostr.18351s0027, Bostr.18351s0032, Bostr.18351s0037, Bostr.18351s0038, Bostr.18351s0045, Bostr.18351s0055, Bostr.18351s0060, Bostr.18351s0062,
Bostr.18351s0071, Bostr.18351s0083, Bostr.18351s0085, Bostr.18351s0089, Bostr.18351s0090, Bostr.18351s0094, Bostr.18351s0096, Bostr.18351s0102, Bostr.18351s0104, Bostr.18351s0107, Bostr.18351s0110, Bostr.18351s0111, Bostr.18351s0119, Bostr.18351s0122, Bostr.18351s0123, Bostr.18351s0128, Bostr.18351s0132, Bostr.18351s0137, Bostr.18351s0139, Bostr.18351s0140, Bostr.18351s0142, Bostr.18351s0148, Bostr.18351s0151, Bostr.18351s0159, Bostr.18351s0160,
Bostr.18351s0165, Bostr.18351s0171, Bostr.18351s0175, Bostr.18351s0176, Bostr.18351s0177, Bostr.18351s0178, Bostr.18351s0182, Bostr.18351s0185, Bostr.18351s0188, Bostr.18351s0189, Bostr.18351s0195, Bostr.18351s0196, Bostr.18351s0197, Bostr.18351s0198, Bostr.18351s0200, Bostr.18351s0201, Bostr.18351s0203, Bostr.18351s0207, Bostr.18351s0209, Bostr.18351s0210, Bostr.18351s0215, Bostr.18351s0216, Bostr.18351s0226, Bostr.18351s0229, Bostr.18351s0230,
Bostr.18351s0233, Bostr.18351s0235, Bostr.18351s0238, Bostr.18351s0242, Bostr.18351s0243, Bostr.18351s0245, Bostr.18351s0249, Bostr.18351s0250, Bostr.18351s0251, Bostr.18351s0253, Bostr.18351s0254, Bostr.18351s0255, Bostr.18351s0256, Bostr.18351s0257, Bostr.18351s0259, Bostr.18351s0260, Bostr.18351s0266, Bostr.18351s0271, Bostr.18351s0272, Bostr.18351s0273, Bostr.18351s0277, Bostr.18351s0281, Bostr.18351s0282, Bostr.18351s0283, Bostr.18351s0284,
Bostr.18351s0285, Bostr.18351s0286, Bostr.18351s0289, Bostr.18351s0291, Bostr.18351s0303, Bostr.18351s0305, Bostr.18351s0307, Bostr.18351s0318, Bostr.18351s0319, Bostr.18351s0325, Bostr.18351s0327, Bostr.18351s0330, Bostr.18351s0335, Bostr.18351s0339, Bostr.18351s0341, Bostr.18351s0344, Bostr.18351s0346, Bostr.18351s0352, Bostr.18351s0357, Bostr.18351s0360, Bostr.18351s0363, Bostr.18351s0364, Bostr.18351s0366, Bostr.18351s0368, Bostr.18351s0370,
Bostr.18351s0371, Bostr.18351s0373, Bostr.18351s0376, Bostr.18351s0378, Bostr.18351s0379, Bostr.18351s0382, Bostr.18351s0386, Bostr.18351s0387, Bostr.18351s0388, Bostr.18351s0390, Bostr.18351s0394, Bostr.18351s0398, Bostr.18351s0400, Bostr.18351s0405, Bostr.18351s0407, Bostr.18351s0411, Bostr.18351s0415, Bostr.18351s0430, Bostr.18351s0431, Bostr.18351s0436, Bostr.18473s0006, Bostr.18473s0010, Bostr.18473s0011, Bostr.18473s0016, Bostr.18473s0017,
Bostr.18473s0018, Bostr.18473s0021, Bostr.18473s0023, Bostr.18473s0028, Bostr.18473s0030, Bostr.18473s0033, Bostr.18473s0039, Bostr.18473s0040, Bostr.18473s0042, Bostr.18473s0045, Bostr.18473s0046, Bostr.18473s0047, Bostr.18473s0049, Bostr.18473s0052, Bostr.18473s0055, Bostr.18473s0057, Bostr.18473s0061, Bostr.18473s0063, Bostr.18473s0065, Bostr.18473s0066, Bostr.18473s0067, Bostr.18473s0068, Bostr.18473s0073, Bostr.18473s0074, Bostr.18473s0075,
Bostr.18473s0076, Bostr.18473s0082, Bostr.18473s0083, Bostr.18473s0086, Bostr.18473s0087, Bostr.18473s0088, Bostr.18473s0089, Bostr.18473s0090, Bostr.18473s0091, Bostr.18473s0093, Bostr.18473s0097, Bostr.18473s0099, Bostr.18473s0102, Bostr.18473s0103, Bostr.18473s0105, Bostr.18473s0106, Bostr.18473s0107, Bostr.18473s0110, Bostr.18473s0112, Bostr.18473s0114, Bostr.18473s0115, Bostr.18473s0118, Bostr.18473s0123, Bostr.18473s0124, Bostr.18473s0125,
Bostr.18473s0126, Bostr.18473s0133, Bostr.18473s0134, Bostr.18473s0144, Bostr.18473s0146, Bostr.18473s0149, Bostr.18473s0150, Bostr.18473s0151, Bostr.18473s0153, Bostr.18473s0154, Bostr.18473s0155, Bostr.18473s0162, Bostr.18473s0168, Bostr.18473s0174, Bostr.18473s0175, Bostr.18473s0178, Bostr.18473s0180, Bostr.18473s0182, Bostr.18473s0183, Bostr.18473s0185, Bostr.18473s0188, Bostr.18473s0191, Bostr.18473s0208, Bostr.18473s0210, Bostr.18473s0212,
Bostr.18473s0215, Bostr.18473s0216, Bostr.18473s0220, Bostr.18473s0221, Bostr.18473s0222, Bostr.18473s0226, Bostr.18473s0227, Bostr.18473s0235, Bostr.18473s0244, Bostr.18473s0246, Bostr.18473s0247, Bostr.18473s0248, Bostr.18473s0252, Bostr.18473s0255, Bostr.18473s0259, Bostr.18473s0261, Bostr.18473s0266, Bostr.18473s0267, Bostr.18473s0268, Bostr.18473s0269, Bostr.18473s0270, Bostr.18473s0272, Bostr.18473s0279, Bostr.18473s0282, Bostr.18473s0285,
Bostr.18473s0286, Bostr.18473s0287, Bostr.18473s0288, Bostr.18473s0289, Bostr.18473s0295, Bostr.18473s0297, Bostr.18473s0299, Bostr.18473s0301, Bostr.18473s0305, Bostr.18473s0308, Bostr.18473s0309, Bostr.18473s0311, Bostr.18473s0312, Bostr.18473s0315, Bostr.18473s0316, Bostr.18473s0317, Bostr.18473s0319, Bostr.18473s0320, Bostr.18473s0321, Bostr.18473s0322, Bostr.18473s0323, Bostr.18473s0326, Bostr.18473s0328, Bostr.18473s0330, Bostr.18473s0331,
Bostr.18473s0332, Bostr.18473s0335, Bostr.18473s0338, Bostr.18473s0339, Bostr.18473s0340, Bostr.18473s0351, Bostr.18473s0358, Bostr.18473s0361, Bostr.18473s0367, Bostr.18473s0369, Bostr.18473s0370, Bostr.18473s0372, Bostr.18473s0374, Bostr.18473s0375, Bostr.18473s0376, Bostr.18473s0385, Bostr.18473s0386, Bostr.18473s0387, Bostr.18473s0389, Bostr.18473s0390, Bostr.18473s0391, Bostr.18473s0395, Bostr.18473s0396, Bostr.18569s0001, Bostr.18722s0001,
Bostr.18813s0001, Bostr.18813s0003, Bostr.19001s0001, Bostr.19046s0002, Bostr.19046s0004, Bostr.19046s0006, Bostr.19046s0008, Bostr.19046s0010, Bostr.19046s0011, Bostr.19046s0018, Bostr.19046s0020, Bostr.19046s0021, Bostr.19046s0028, Bostr.19046s0029, Bostr.19046s0031, Bostr.19046s0034, Bostr.19046s0035, Bostr.19046s0036, Bostr.19046s0038, Bostr.19046s0040, Bostr.19046s0043, Bostr.19046s0044, Bostr.19046s0048, Bostr.19046s0049, Bostr.19046s0055,
Bostr.19046s0061, Bostr.19046s0067, Bostr.19046s0071, Bostr.19046s0078, Bostr.19046s0081, Bostr.19046s0084, Bostr.19046s0089, Bostr.19046s0094, Bostr.19046s0095, Bostr.19046s0096, Bostr.19046s0099, Bostr.19046s0102, Bostr.19046s0103, Bostr.19046s0105, Bostr.19110s0001, Bostr.19412s0001, Bostr.19412s0006, Bostr.19416s0001, Bostr.19416s0002, Bostr.19424s0001, Bostr.19424s0010, Bostr.19424s0013, Bostr.19424s0016, Bostr.19424s0020, Bostr.19424s0024,
Bostr.19424s0025, Bostr.19424s0032, Bostr.19424s0038, Bostr.19424s0040, Bostr.19424s0041, Bostr.19424s0044, Bostr.19424s0057, Bostr.19424s0060, Bostr.19424s0068, Bostr.19424s0069, Bostr.19424s0074, Bostr.19424s0076, Bostr.19424s0080, Bostr.19424s0081, Bostr.19424s0082, Bostr.19424s0083, Bostr.19424s0085, Bostr.19424s0090, Bostr.19424s0093, Bostr.19424s0094, Bostr.19424s0096, Bostr.19424s0101, Bostr.19424s0105, Bostr.19424s0106, Bostr.19424s0107,
Bostr.19424s0112, Bostr.19424s0116, Bostr.19424s0125, Bostr.19424s0126, Bostr.19424s0128, Bostr.19424s0131, Bostr.19424s0132, Bostr.19424s0135, Bostr.19424s0138, Bostr.19424s0140, Bostr.19424s0143, Bostr.19424s0145, Bostr.19424s0147, Bostr.19424s0148, Bostr.19424s0153, Bostr.19424s0156, Bostr.19424s0161, Bostr.19424s0166, Bostr.19424s0169, Bostr.19424s0174, Bostr.19424s0178, Bostr.19424s0181, Bostr.19424s0183, Bostr.19424s0192, Bostr.19424s0196,
Bostr.19424s0203, Bostr.19424s0204, Bostr.19424s0205, Bostr.19424s0207, Bostr.19424s0213, Bostr.19424s0215, Bostr.19424s0216, Bostr.19424s0220, Bostr.19424s0222, Bostr.19424s0223, Bostr.19424s0224, Bostr.19424s0226, Bostr.19424s0231, Bostr.19424s0238, Bostr.19424s0239, Bostr.19424s0242, Bostr.19424s0243, Bostr.19424s0245, Bostr.19424s0246, Bostr.19424s0247, Bostr.19424s0248, Bostr.19424s0249, Bostr.19424s0256, Bostr.19424s0270, Bostr.19424s0271,
Bostr.19424s0274, Bostr.19424s0275, Bostr.19424s0277, Bostr.19424s0279, Bostr.19424s0281, Bostr.19424s0282, Bostr.19424s0286, Bostr.19424s0291, Bostr.19424s0293, Bostr.19424s0295, Bostr.19424s0306, Bostr.19424s0308, Bostr.19424s0310, Bostr.19424s0311, Bostr.19424s0322, Bostr.19424s0324, Bostr.19424s0325, Bostr.19424s0326, Bostr.19424s0327, Bostr.19424s0333, Bostr.19424s0336, Bostr.19424s0340, Bostr.19424s0341, Bostr.19424s0342, Bostr.19424s0344,
Bostr.19424s0348, Bostr.19424s0354, Bostr.19424s0355, Bostr.19424s0365, Bostr.19424s0366, Bostr.19424s0367, Bostr.19424s0380, Bostr.19424s0383, Bostr.19424s0384, Bostr.19424s0387, Bostr.19424s0388, Bostr.19424s0391, Bostr.19424s0392, Bostr.19424s0393, Bostr.19424s0398, Bostr.19424s0399, Bostr.19424s0401, Bostr.19424s0406, Bostr.19424s0407, Bostr.19424s0409, Bostr.19424s0412, Bostr.19424s0414, Bostr.19424s0415, Bostr.19424s0417, Bostr.19424s0421,
Bostr.19424s0422, Bostr.19424s0423, Bostr.19424s0424, Bostr.19424s0426, Bostr.19424s0427, Bostr.19424s0430, Bostr.19424s0432, Bostr.19424s0435, Bostr.19424s0440, Bostr.19424s0446, Bostr.19424s0450, Bostr.19424s0457, Bostr.19424s0462, Bostr.19424s0463, Bostr.19424s0466, Bostr.19424s0467, Bostr.19424s0469, Bostr.19424s0481, Bostr.19424s0483, Bostr.19424s0486, Bostr.19424s0487, Bostr.19424s0491, Bostr.19424s0497, Bostr.19424s0515, Bostr.19424s0516
